# Solute transport > carrier-mediated transport > APC superfamily > potassium cation transporter (HAK/KUP/KT)

Organism: Capsicum annuum
Source: MapMan bin assignment (PLAZA 5.0)

Genes assigned to this bin (19):
CAN.G1011.4, CAN.G1471.1, CAN.G149.25, CAN.G169.12, CAN.G206.41, CAN.G306.4, CAN.G339.42, CAN.G339.44, CAN.G375.84, CAN.G458.14, CAN.G523.73, CAN.G566.45, CAN.G60.12, CAN.G607.13, CAN.G615.10, CAN.G615.6, CAN.G637.47, CAN.G80.3, CAN.G80.4

Identifier: 24.2.3.11
Parent bin: Solute transport > carrier-mediated transport > APC superfamily
